Polypeptide chain elongation in Campylobacter showae RM3277

Class: Protein biosynthesis. Proteins placed by automatic annotation (unreviewed entries).

Other members. Genes: efp (CAMSH0001_2243, C6RFY0)
